Menaquinone biosynthesis in Oncorhynchus tshawytscha

Class: Quinol/quinone metabolism. Proteins placed by automatic annotation (unreviewed entries).

Member: 4-hydroxybenzoate polyprenyltransferase (EC 2.5.1.39). Genes: UBIAD1 (A0A8C8EU91)
  menadiol + (2E,6E,10E)-geranylgeranyl diphosphate = menaquinol-4 + diphosphate [RHEA:74083]
  all-trans-decaprenyl diphosphate + 4-hydroxybenzoate = 4-hydroxy-3-(all-trans-decaprenyl)benzoate + diphosphate [RHEA:44564]
